N-acetylneuraminate metabolism in Algibacter luteus

Class: Amino-sugar metabolism. Proteins placed by automatic annotation (unreviewed entries).

Member: N-acylneuraminate cytidylyltransferase (EC 2.7.7.43). Genes: SAMN05216261_1209 (A0A1M6CF20)
  an N-acylneuraminate + CTP = a CMP-N-acyl-beta-neuraminate + diphosphate [RHEA:11344]
